Thiamine diphosphate biosynthesis in Vreelandella azerica

Class: Cofactor biosynthesis. Proteins placed by automatic annotation (unreviewed entries).

Sub-pathway: 4-methyl-5-(2-phosphoethyl)-thiazole from 5-(2-hydroxyethyl)-4-methylthiazole
Step 1 of 1: hydroxyethylthiazole kinase (EC 2.7.1.50). Genes: thiM (HLB35_04790, A0A7Y3TZ23)
  5-(2-hydroxyethyl)-4-methylthiazole + ATP = 4-methyl-5-(2-phosphooxyethyl)-thiazole + ADP + H(+) [RHEA:24212]

Sub-pathway: thiamine phosphate from 4-amino-2-methyl-5-diphosphomethylpyrimidine and 4-methyl-5-(2-phosphoethyl)-thiazole
Step 1 of 1: thiamine phosphate synthase (EC 2.5.1.3). Genes: thiE (HLB35_04785, A0A7Y3TWK2)
  4-methyl-5-(2-phosphooxyethyl)-thiazole + 4-amino-2-methyl-5-(diphosphooxymethyl)pyrimidine + H(+) = thiamine phosphate + diphosphate [RHEA:22328]
  2-(2-carboxy-4-methylthiazol-5-yl)ethyl phosphate + 4-amino-2-methyl-5-(diphosphooxymethyl)pyrimidine + 2 H(+) = thiamine phosphate + CO2 + diphosphate [RHEA:47848]
  2-[(2R,5Z)-2-carboxy-4-methylthiazol-5(2H)-ylidene]ethyl phosphate + 4-amino-2-methyl-5-(diphosphooxymethyl)pyrimidine + 2 H(+) = thiamine phosphate + CO2 + diphosphate [RHEA:47844]

Not placed at a step:
Member: thiazole synthase (EC 2.8.1.10). Genes: thiG (HLB35_14000, A0A7Y3TZI7)
  [ThiS sulfur-carrier protein]-C-terminal-Gly-aminoethanethioate + 2-iminoacetate + 1-deoxy-D-xylulose 5-phosphate = [ThiS sulfur-carrier protein]-C-terminal Gly-Gly + 2-[(2R,5Z)-2-carboxy-4-methylthiazol-5(2H)-ylidene]ethyl phosphate + 2 H2O + H(+) [RHEA:26297]
Member: aminopyrimidine aminohydrolase (EC 3.5.99.2). Genes: tenA (HLB35_12440, A0A7Y3TYD4)
  4-amino-5-aminomethyl-2-methylpyrimidine + H2O = 4-amino-5-hydroxymethyl-2-methylpyrimidine + NH4(+) [RHEA:31799]
  thiamine + H2O = 5-(2-hydroxyethyl)-4-methylthiazole + 4-amino-5-hydroxymethyl-2-methylpyrimidine + H(+) [RHEA:17509]
Other members. Genes: HLB35_13445 (A0A7Y3TYP0), thiD (HLB35_13925, A0A7Y3XBS5)
